# Ethylbenzene degradation - Flagellatimonas centrodinii
KEGG pathway fce00642
Organism: Flagellatimonas centrodinii (Prokaryotes > Bacteria > other Gammaproteobacteria > Flagellatimonas)
Genes are placed on KEGG's reference pathway by orthology. The organism may not use every step.
Class: Metabolism > Xenobiotics biodegradation and metabolism

## Reactions
Ethylbenzene => Styrene. Ethylbenzene <=> Styrene + 2 H+ (R05424, EC 1.14.12.12). Catalysed by naphthalene 1,2-dioxygenase subunit alpha: JN531_005655; naphthalene 1,2-dioxygenase ferredoxin reductase component: JN531_005600.
Ethylbenzene => (S)-1-Phenylethanol. Ethylbenzene + Oxygen + NADH + H+ <=> (S)-1-Phenylethanol + NAD+ + H2O (R05425, EC 1.14.12.12). Catalysed by naphthalene 1,2-dioxygenase subunit alpha: JN531_005655; naphthalene 1,2-dioxygenase ferredoxin reductase component: JN531_005600.
Acetophenone => 2-Hydroxyacetophenone. 2 Acetophenone + Oxygen <=> 2 2-Hydroxyacetophenone (R05427, EC 1.14.12.12). Catalysed by naphthalene 1,2-dioxygenase subunit alpha: JN531_005655; naphthalene 1,2-dioxygenase ferredoxin reductase component: JN531_005600.
Benzoylacetyl-CoA => Acetyl-CoA + Benzoyl-CoA. Benzoylacetyl-CoA + CoA <=> Benzoyl-CoA + Acetyl-CoA (R05506, EC 2.3.1.16). Catalysed by acetyl-CoA acyltransferase: fadA (JN531_013345).
(S)-1-Phenylethanol => Acetophenone. (S)-1-Phenylethanol + Oxygen + NADH + H+ <=> Acetophenone + NAD+ + 2 H2O (R05426, EC 1.14.12.12). Catalysed by naphthalene 1,2-dioxygenase subunit alpha: JN531_005655; naphthalene 1,2-dioxygenase ferredoxin reductase component: JN531_005600.
Ethylbenzene => cis-1,2-Dihydro-3-ethylcatechol. Ethylbenzene + Oxygen + NADH + H+ <=> cis-1,2-Dihydro-3-ethylcatechol + NAD+ (R05440, EC 1.14.12.-). Catalysed by ethylbenzene dioxygenase ferredoxin component: JN531_005620.
